A KEGG organism pathway
Organism: Achromobacter sp. B7 (Prokaryotes > Bacteria > Betaproteobacteria > Achromobacter)
The steps and any description are KEGG's general ones. This genome's genes are matched to them by orthology.

[Reactions]
  Hydrogen selenide => Selenophosphoric acid. ATP + Hydrogen selenide + H2O <=> AMP + Selenophosphoric acid + Orthophosphate (R03595, EC 2.7.9.3). Catalysed by selenide, water dikinase: selD (DVB37_01585).
  L-Seryl-tRNA(Sec) + Selenophosphoric acid => L-Selenocysteinyl-tRNA(Sec). L-Seryl-tRNA(Sec) + Selenophosphoric acid <=> L-Selenocysteinyl-tRNA(Sec) + Orthophosphate (R08219, EC 2.9.1.1). Catalysed by L-seryl-tRNA(Ser) seleniumtransferase: DVB37_01565.
  Selenate => Adenylyl selenate. ATP + Selenate <=> Diphosphate + Adenylyl selenate (R04929, EC 2.7.7.4). Catalysed by sulfate adenylyltransferase subunit 1: DVB37_06925; sulfate adenylyltransferase subunit 2: cysD (DVB37_06920).
  L-Selenocystathionine => Selenohomocysteine. L-Selenocystathionine + H2O <=> Selenohomocysteine + Ammonia + Pyruvate (R04941, EC 4.4.1.13). Catalysed by cysteine-S-conjugate beta-lyase: metC (DVB37_00570), metC (DVB37_14350), metC (DVB37_28090).
  Selenohomocysteine => L-Selenomethionine. Selenohomocysteine + 5-Methyltetrahydropteroyltri-L-glutamate <=> L-Selenomethionine + Tetrahydropteroyltri-L-glutamate (R09365, EC 2.1.1.13, 2.1.1.14). Catalysed by 5-methyltetrahydrofolate--homocysteine methyltransferase: DVB37_02180; 5-methyltetrahydropteroyltriglutamate--homocysteine methyltransferase: DVB37_07465, DVB37_11410.
  L-Selenomethionine => Methaneselenol. L-Selenomethionine + H2O <=> Methaneselenol + Ammonia + 2-Oxobutanoate (R04770, EC 4.4.1.11). Catalysed by methionine-gamma-lyase: DVB37_11645.
  L-Selenomethionine => Selenomethionyl-tRNA(Met). ATP + L-Selenomethionine + tRNA(Met) <=> AMP + Diphosphate + Selenomethionyl-tRNA(Met) (R04773, EC 6.1.1.10). Catalysed by methionyl-tRNA synthetase: DVB37_24290.
  Selenite => Hydrogen selenide. Hydrogen selenide + 3 NADP+ + 3 H2O <=> Selenite + 3 NADPH + 5 H+ (R03596, EC 1.8.1.9). Catalysed by thioredoxin reductase (NADPH): trxB (DVB37_05005).
  Methylselenic acid => Methaneselenol. 2 NADPH + 2 H+ + Methylselenic acid <=> 2 NADP+ + 2 H2O + Methaneselenol (R09372, EC 1.8.1.9). Catalysed by thioredoxin reductase (NADPH): trxB.

Name of this pathway: Selenocompound metabolism - Achromobacter sp. B7
KEGG pathway achb00450
Class: Metabolism > Metabolism of other amino acids
